Trehalose biosynthesis in Mucilaginibacter yixingensis

Class: Glycan biosynthesis. Proteins placed by automatic annotation (unreviewed entries).

Other members. Genes: C8P68_107166 (A0A2T5J6L0)
